# Amino acid metabolism > degradation > branched-chain amino acid

Organism: Olea europaea
Source: MapMan bin assignment (PLAZA 5.0)

Amino acid metabolism > degradation > branched-chain amino acid > branched-chain aminotransferase (BCAT) (5):
- Oeu013350.1
- Oeu049789.1
- Oeu061536.1
- Oeu061810.1
- Oeu013351.1

Amino acid metabolism > degradation > branched-chain amino acid > branched-chain alpha-keto acid dehydrogenase complex (5):
- Oeu052153.1
- Oeu014218.2
- Oeu035872.2
- Oeu033618.1
- Oeu004237.1

Amino acid metabolism > degradation > branched-chain amino acid > isovaleryl-CoA-dehydrogenase (IVDH) (1):
- Oeu059100.1

Amino acid metabolism > degradation > branched-chain amino acid > 3-hydroxyisobutyryl-CoA hydrolase (CHY) (1):
Oeu030219.1

Amino acid metabolism > degradation > branched-chain amino acid > leucine (5):
Oeu042831.1 Oeu017039.1 Oeu025914.1 Oeu024610.1 Oeu007292.2

Amino acid metabolism > degradation > branched-chain amino acid > valine (1):
- Oeu063552.2

Amino acid metabolism > degradation > branched-chain amino acid > acyl-CoA dehydrogenase oxidation (4):
Oeu021407.1, Oeu063893.1, Oeu011992.1, Oeu024477.1

Identifier: 4.2.7
Parent bin: Amino acid metabolism > degradation
Child terms with annotated genes: Amino acid metabolism > degradation > branched-chain amino acid > branched-chain aminotransferase (BCAT) (5); Amino acid metabolism > degradation > branched-chain amino acid > branched-chain alpha-keto acid dehydrogenase complex (5); Amino acid metabolism > degradation > branched-chain amino acid > isovaleryl-CoA-dehydrogenase (IVDH) (1); Amino acid metabolism > degradation > branched-chain amino acid > 3-hydroxyisobutyryl-CoA hydrolase (CHY) (1); Amino acid metabolism > degradation > branched-chain amino acid > leucine (5); Amino acid metabolism > degradation > branched-chain amino acid > valine (1); Amino acid metabolism > degradation > branched-chain amino acid > acyl-CoA dehydrogenase oxidation (4)
